Phenylalanine, tyrosine and tryptophan biosynthesis - Atrimonas thermophila
KEGG pathway atho00400
Organism: Atrimonas thermophila (Prokaryotes > Bacteria > Atribacterota > Atrimonas)
Derived from the reference map by orthology, which does not show that the pathway is active here.
Class: Metabolism > Amino acid metabolism

Shikimate pathway, phosphoenolpyruvate + erythrose-4P => chorismate (module M00022, complete in this genome):
(1) Phosphoenolpyruvate + D-Erythrose 4-phosphate => 2-Dehydro-3-deoxy-D-arabino-heptonate 7-phosphate. Phosphoenolpyruvate + D-Erythrose 4-phosphate + H2O <=> 2-Dehydro-3-deoxy-D-arabino-heptonate 7-phosphate + Orthophosphate (R01826, EC 2.5.1.54). Catalysed by 3-deoxy-7-phosphoheptulonate synthase: aroF (M15_14810), M15_16460.
(2) 2-Dehydro-3-deoxy-D-arabino-heptonate 7-phosphate => 3-Dehydroquinate. 2-Dehydro-3-deoxy-D-arabino-heptonate 7-phosphate <=> 3-Dehydroquinate + Orthophosphate (R03083, EC 4.2.3.4). Catalysed by 3-dehydroquinate synthase: aroB (M15_07010).
(3) 3-Dehydroquinate <=> 3-Dehydroshikimate. 3-Dehydroquinate <=> 3-Dehydroshikimate + H2O (R03084, EC 4.2.1.10). Catalysed by 3-dehydroquinate dehydratase II: aroQ (M15_07020).
(4) 3-Dehydroshikimate <=> Shikimate. Shikimate + NADP+ <=> 3-Dehydroshikimate + NADPH + H+ (R02413, EC 1.1.1.25). Catalysed by shikimate dehydrogenase: M15_06850.
(5) Shikimate => Shikimate 3-phosphate. ATP + Shikimate <=> ADP + Shikimate 3-phosphate (R02412, EC 2.7.1.71). Catalysed by shikimate kinase: M15_07000.
(6) Shikimate 3-phosphate <=> 5-O-(1-Carboxyvinyl)-3-phosphoshikimate. Phosphoenolpyruvate + Shikimate 3-phosphate <=> Orthophosphate + 5-O-(1-Carboxyvinyl)-3-phosphoshikimate (R03460, EC 2.5.1.19). Catalysed by 3-phosphoshikimate 1-carboxyvinyltransferase: aroA (M15_07280).
(7) 5-O-(1-Carboxyvinyl)-3-phosphoshikimate => Chorismate. 5-O-(1-Carboxyvinyl)-3-phosphoshikimate <=> Chorismate + Orthophosphate (R01714, EC 4.2.3.5). Catalysed by chorismate synthase: aroC (M15_14780).

Tryptophan biosynthesis, chorismate => tryptophan (module M00023, partly present):
(1) Chorismate => Anthranilate. Chorismate + Ammonia <=> Anthranilate + Pyruvate + H2O (R00985, EC 4.1.3.27). Catalysed by anthranilate synthase component I: trpE (M15_21570). Alternatively: Chorismate + L-Glutamine <=> Anthranilate + Pyruvate + L-Glutamate (R00986, EC 4.1.3.27). Catalysed by anthranilate synthase component I: trpE.
(2) Anthranilate <=> N-(5-Phospho-D-ribosyl)anthranilate. N-(5-Phospho-D-ribosyl)anthranilate + Diphosphate <=> Anthranilate + 5-Phospho-alpha-D-ribose 1-diphosphate (R01073, EC 2.4.2.18). Catalysed by anthranilate phosphoribosyltransferase: trpD (M15_21590).
(3) N-(5-Phospho-D-ribosyl)anthranilate <=> 1-(2-Carboxyphenylamino)-1-deoxy-D-ribulose 5-phosphate (R03509, EC 5.3.1.24). Catalysed by phosphoribosylanthranilate isomerase: M15_21610.
(4) 1-(2-Carboxyphenylamino)-1-deoxy-D-ribulose 5-phosphate <=> Indoleglycerol phosphate. 1-(2-Carboxyphenylamino)-1-deoxy-D-ribulose 5-phosphate <=> Indoleglycerol phosphate + CO2 + H2O (R03508, EC 4.1.1.48). Catalysed by indole-3-glycerol phosphate synthase: trpC (M15_21600).
(5) Indoleglycerol phosphate <=> L-Tryptophan. L-Serine + Indoleglycerol phosphate <=> L-Tryptophan + D-Glyceraldehyde 3-phosphate + H2O (R02722, EC 4.2.1.20). Catalysed by tryptophan synthase alpha chain: trpA (M15_21630); tryptophan synthase beta chain: trpB (M15_21620); tryptophan synthase beta chain: M15_09650.

Tyrosine biosynthesis, chorismate => HPP => tyrosine (module M00025, partly present):
(1) Chorismate <=> Prephenate (R01715, EC 5.4.99.5). Catalysed by chorismate mutase: aroH (M15_07270).
(2) Prephenate <=> 3-(4-Hydroxyphenyl)pyruvate. Prephenate + NAD+ <=> 3-(4-Hydroxyphenyl)pyruvate + CO2 + NADH + H+ (R01728, EC 1.3.1.12). Catalysed by prephenate dehydrogenase: M15_14800.
(3) 3-(4-Hydroxyphenyl)pyruvate <=> L-Tyrosine. L-Tyrosine + 2-Oxoglutarate <=> 3-(4-Hydroxyphenyl)pyruvate + L-Glutamate (R00734, EC 2.6.1.1, 2.6.1.9). Catalysed by aspartate aminotransferase: M15_19970, M15_20750; histidinol-phosphate aminotransferase: hisC (M15_09080).

Further reactions:
* Phenylpyruvate <=> L-Phenylalanine. L-Phenylalanine + 2-Oxoglutarate <=> Phenylpyruvate + L-Glutamate (R00694, EC 2.6.1.1, 2.6.1.9). Catalysed by aspartate aminotransferase: M15_19970, M15_20750; histidinol-phosphate aminotransferase: hisC.
* Indoleglycerol phosphate <=> Indole. Indoleglycerol phosphate <=> Indole + D-Glyceraldehyde 3-phosphate (R02340, EC 4.2.1.20). Catalysed by tryptophan synthase alpha chain: trpA; tryptophan synthase beta chain: trpB; tryptophan synthase beta chain: M15_09650.
* Indole => L-Tryptophan. L-Serine + Indole <=> L-Tryptophan + H2O (R00674, EC 4.2.1.20). Catalysed by tryptophan synthase alpha chain: trpA; tryptophan synthase beta chain: trpB; tryptophan synthase beta chain: M15_09650.

Compounds on the reference map, across all species:
Phosphoenolpyruvate; L-Tryptophan; L-Phenylalanine; L-Tyrosine; Anthranilate; 5-Phospho-alpha-D-ribose 1-diphosphate; Phenylpyruvate; 3,4-Dihydroxybenzoate; Chorismate; Prephenate; D-Erythrose 4-phosphate; Quinate; D-Fructose 1,6-bisphosphate; L-Aspartate 4-semialdehyde; Indole; Shikimate; 3-Hydroxybenzoate; L-Arogenate; 3-Dehydroquinate; D-Fructose 1-phosphate; 3-(4-Hydroxyphenyl)pyruvate; 5-O-(1-Carboxyvinyl)-3-phosphoshikimate; 1-(2-Carboxyphenylamino)-1-deoxy-D-ribulose 5-phosphate; 3-Dehydroshikimate; Shikimate 3-phosphate; Indoleglycerol phosphate; N-(5-Phospho-D-ribosyl)anthranilate; 2-Dehydro-3-deoxy-D-arabino-heptonate 7-phosphate; 6-Deoxy-5-ketofructose 1-phosphate; 2-Amino-3,7-dideoxy-D-threo-hept-6-ulosonic acid; L-Homophenylalanine; 2-Oxo-4-phenylbutyric acid; 2-Benzylmalic acid; 3-Benzylmalic acid; (4R,5R)-4,5-Dihydroxycyclohexa-1(6),2-diene-1-carboxylate

Modules complete in this genome:
* Shikimate pathway, phosphoenolpyruvate + erythrose-4P => chorismate (M00022)

Related pathways:
* Glycolysis / Gluconeogenesis; Pentose phosphate pathway; Tyrosine metabolism; Phenylalanine metabolism; Tryptophan metabolism; Carbon fixation by Calvin cycle; Folate biosynthesis
